Lipoteichoic acid biosynthesis in Weissella minor

Class: Cell wall biogenesis. Proteins placed by automatic annotation (unreviewed entries).

Member: D-alanine--[D-alanyl-carrier protein] ligase (EC 6.2.1.54). Genes: dltA (IV67_GL000404, A0A0R2JHV9)
  holo-[D-alanyl-carrier protein] + D-alanine + ATP = D-alanyl-[D-alanyl-carrier protein] + AMP + diphosphate [RHEA:55132]
Other members. Genes: dltC (IV67_GL000406, A0A0R2JHV8), IV67_GL000407 (A0A0R2JHX0), IV67_GL000405 (A0A0R2JHX4)
